CTP biosynthesis via salvage pathway in Lentilactobacillus sunkii DSM 19904

Class: Pyrimidine metabolism. Proteins placed by automatic annotation (unreviewed entries).

Sub-pathway: CTP from cytidine
Step 1 of 3: uridine/cytidine kinase (EC 2.7.1.48). Genes: udk (FD17_GL000115, A0A0R1L232)
  uridine + ATP = UMP + ADP + H(+) [RHEA:16825]
  cytidine + ATP = CMP + ADP + H(+) [RHEA:24674]
